A KEGG organism pathway
Organism: Chthonomonas calidirosea (Prokaryotes > Bacteria > Armatimonadota > Chthonomonas)
Genes are placed on KEGG's reference pathway by orthology. The organism may not use every step.

## Reactions
  UDP-glucose <=> UDP-glucuronate. UDP-glucose + H2O + 2 NAD+ <=> UDP-glucuronate + 2 NADH + 2 H+ (R00286, EC 1.1.1.22). Catalysed by UDPglucose 6-dehydrogenase: CCALI_00727.
  Xylitol <=> D-Xylulose. Xylitol + NAD+ <=> D-Xylulose + NADH + H+ (R01896, EC 1.1.1.14). Catalysed by L-iditol 2-dehydrogenase: CCALI_00131, CCALI_00132, CCALI_01537, CCALI_02024, CCALI_02191, CCALI_02349.
  D-Xylulose <=> D-Xylulose 5-phosphate. ATP + D-Xylulose <=> ADP + D-Xylulose 5-phosphate (R01639, EC 2.7.1.17). Catalysed by xylulokinase: CCALI_02069.
  D-Glucose 1-phosphate => UDP-glucose. UTP + D-Glucose 1-phosphate <=> Diphosphate + UDP-glucose (R00289, EC 2.7.7.9). Catalysed by UTP--glucose-1-phosphate uridylyltransferase: CCALI_01908, CCALI_02299.
  D-Mannonate <=> 2-Dehydro-3-deoxy-D-gluconate. D-Mannonate <=> 2-Dehydro-3-deoxy-D-gluconate + H2O (R05606, EC 4.2.1.8). Catalysed by mannonate dehydratase: CCALI_00675.
  D-Tagaturonate => D-Altronate. D-Altronate + NAD+ <=> D-Tagaturonate + NADH + H+ (R02555, EC 1.1.1.58). Catalysed by tagaturonate reductase: CCALI_02602.
  L-Xylulose <=> L-Xylulose 1-phosphate. ATP + L-Xylulose <=> ADP + L-Xylulose 1-phosphate (R01902, EC 2.7.1.5). Catalysed by rhamnulokinase: CCALI_01247.
  L-Xylulose 1-phosphate <=> Glycerone phosphate + Glycolaldehyde (R01785, EC 4.1.2.19). Catalysed by rhamnulose-1-phosphate aldolase: CCALI_01718.
  2,5-Dioxopentanoate => 2-Oxoglutarate. 2,5-Dioxopentanoate + NAD+ + H2O <=> 2-Oxoglutarate + NADH + H+ (R11768, EC 1.2.1.-). Catalysed by alpha-ketoglutaric semialdehyde dehydrogenase: CCALI_01028.
  D-Xylose <=> D-Xylulose (R01432, EC 5.3.1.5). Catalysed by xylose isomerase: CCALI_00711, CCALI_01151.
  D-Xylulose <=> D-Lyxose (R01898, EC 5.3.1.15). Catalysed by D-lyxose ketol-isomerase: CCALI_02088.
  D-Ribulose 5-phosphate <=> D-Xylulose 5-phosphate (R01529, EC 5.1.3.1). Catalysed by ribulose-phosphate 3-epimerase: CCALI_00794.
  D-Arabinose <=> D-Ribulose (R01577, EC 5.3.1.3). Catalysed by L-fucose/D-arabinose isomerase: CCALI_02205.

The pathway described above: Pentose and glucuronate interconversions - Chthonomonas calidirosea
KEGG pathway ccz00040
Class: Metabolism > Carbohydrate metabolism
